palmitate biosynthesis II (bacteria and plants)

Organism: Yersinia pestis CO92
Source: YPES214092Cyc 21.5 (computationally predicted pathway/genome database)

Steps:
1. an acetoacetyl-[acp] + NADPH + H+ => a (3R)-3-hydroxybutanoyl-[acp] + NADP+ (EC 2.3.1.86, 2.3.1.85, 1.1.1.100; RXN-9514)
   enzyme: 3-ketoacyl-ACP reductase, encoded by fabG (YPO1599)
2. a (3R)-3-hydroxybutanoyl-[acp] => H2O + a crotonyl-[acp] (EC 2.3.1.86, 2.3.1.85, 4.2.1.59; 4.2.1.58-RXN)
   no enzyme is linked to this step in the database
3. a crotonyl-[acp] + NADH + H+ => a butanoyl-[acp] + NAD+ (EC 1.3.1.9; RXN-9657)
   no enzyme is linked to this step in the database
4. a butanoyl-[acp] + a malonyl-[acp] + H+ => a 3-oxo-hexanoyl-[acp] + CO2 + a holo-[acyl-carrier protein] (EC 2.3.1.41; RXN-9516)
   enzyme: beta-ketoacyl-ACP synthase, encoded by YPO1455
   enzyme: 3-oxoacyl-ACP synthase, encoded by fabF (YPO1601), fabB (YPO2757), fabH (YPO1597)
5. a 3-oxo-hexanoyl-[acp] + NADPH + H+ => a (3R)-3-hydroxyhexanoyl-[acp] + NADP+ (EC 2.3.1.86, 2.3.1.85, 1.1.1.100; RXN-9518)
   enzyme: 3-ketoacyl-ACP reductase, encoded by fabG (YPO1599)
6. a (3R)-3-hydroxyhexanoyl-[acp] => a trans hex-2-enoyl-[acp] + H2O (EC 2.3.1.86, 2.3.1.85, 4.2.1.59; RXN-9520)
   no enzyme is linked to this step in the database
7. a trans hex-2-enoyl-[acp] + NADH + H+ => a hexanoyl-[acyl-carrier-protein] + NAD+ (EC 1.3.1.9; RXN-9658)
   no enzyme is linked to this step in the database
8. a hexanoyl-[acyl-carrier-protein] + a malonyl-[acp] + H+ => a 3-oxo-octanoyl-[acp] + CO2 + a holo-[acyl-carrier protein] (EC 2.3.1.41; RXN-9523)
   enzyme: 3-oxoacyl-ACP synthase, encoded by fabB (YPO2757), fabF (YPO1601), fabH (YPO1597)
   enzyme: beta-ketoacyl-ACP synthase, encoded by YPO1455
9. a 3-oxo-octanoyl-[acp] + NADPH + H+ => a (3R)-3-hydroxyoctanoyl-[acp] + NADP+ (EC 2.3.1.86, 2.3.1.85, 1.1.1.100; RXN-9524)
   enzyme: 3-ketoacyl-ACP reductase, encoded by fabG (YPO1599)
10. a (3R)-3-hydroxyoctanoyl-[acp] => a trans oct-2-enoyl-[acp] + H2O (EC 2.3.1.86, 2.3.1.85, 4.2.1.59; 4.2.1.59-RXN)
   no enzyme is linked to this step in the database
11. a trans oct-2-enoyl-[acp] + NADH + H+ => an octanoyl-[acp] + NAD+ (EC 1.3.1.9; RXN-9659)
   no enzyme is linked to this step in the database
12. an octanoyl-[acp] + a malonyl-[acp] + H+ => a 3-oxo-decanoyl-[acp] + CO2 + a holo-[acyl-carrier protein] (EC 2.3.1.41; RXN-9527)
   enzyme: 3-oxoacyl-ACP synthase, encoded by fabB (YPO2757), fabF (YPO1601), fabH (YPO1597)
   enzyme: beta-ketoacyl-ACP synthase, encoded by YPO1455
13. a 3-oxo-decanoyl-[acp] + NADPH + H+ => a (3R)-3-hydroxydecanoyl-[acp] + NADP+ (EC 2.3.1.86, 2.3.1.85, 1.1.1.100; RXN-9528)
   enzyme: 3-ketoacyl-ACP reductase, encoded by fabG (YPO1599)
14. a (3R)-3-hydroxydecanoyl-[acp] => a (2E)-dec-2-enoyl-[acp] + H2O (EC 2.3.1.86, 2.3.1.85, 4.2.1.59; RXN-9655)
   enzyme: 3-hydroxydecanoyl-ACP dehydratase, encoded by fabA (YPO1430)
15. a (2E)-dec-2-enoyl-[acp] + NADH + H+ => a decanoyl-[acp] + NAD+ (EC 1.3.1.9; RXN-9660)
   no enzyme is linked to this step in the database
16. a decanoyl-[acp] + a malonyl-[acp] + H+ => a 3-oxo-dodecanoyl-[acp] + CO2 + a holo-[acyl-carrier protein] (EC 2.3.1.41; RXN-9531)
   enzyme: beta-ketoacyl-ACP synthase, encoded by YPO1455
   enzyme: 3-oxoacyl-ACP synthase, encoded by fabF (YPO1601), fabH (YPO1597), fabB (YPO2757)
17. a 3-oxo-dodecanoyl-[acp] + NADPH + H+ => a (3R)-3-hydroxydodecanoyl-[acp] + NADP+ (EC 2.3.1.86, 2.3.1.85, 1.1.1.100; RXN-9532)
   enzyme: 3-ketoacyl-ACP reductase, encoded by fabG (YPO1599)
18. a (3R)-3-hydroxydodecanoyl-[acp] => a (2E)-dodec-2-enoyl-[acp] + H2O (EC 2.3.1.86, 2.3.1.85, 4.2.1.59; RXN-9533)
   no enzyme is linked to this step in the database
19. a (2E)-dodec-2-enoyl-[acp] + NADH + H+ => a dodecanoyl-[acp] + NAD+ (EC 1.3.1.9; RXN-9661)
   no enzyme is linked to this step in the database
20. a dodecanoyl-[acp] + a malonyl-[acp] + H+ => a 3-oxo-myristoyl-[acp] + CO2 + a holo-[acyl-carrier protein] (EC 2.3.1.86, 2.3.1.85, 2.3.1.41; RXN-9535)
   enzyme: 3-oxoacyl-ACP synthase, encoded by fabF (YPO1601), fabH (YPO1597), fabB (YPO2757)
   enzyme: beta-ketoacyl-ACP synthase, encoded by YPO1455
21. a 3-oxo-myristoyl-[acp] + NADPH + H+ => a (3R)-3-hydroxymyristoyl-[acp] + NADP+ (EC 2.3.1.86, 2.3.1.85, 1.1.1.100; RXN-9536)
   enzyme: 3-ketoacyl-ACP reductase, encoded by fabG (YPO1599)
22. a (3R)-3-hydroxymyristoyl-[acp] => a trans tetradec-2-enoyl-[acp] + H2O (EC 2.3.1.86, 2.3.1.85, 4.2.1.59; RXN-9537)
   enzyme: (3R)-hydroxymyristoyl-ACP dehydratase, encoded by YPO1454, fabZ (YPO1055)
23. a trans tetradec-2-enoyl-[acp] + NADH + H+ => a myristoyl-[acp] + NAD+ (EC 1.3.1.9; RXN-9662)
   no enzyme is linked to this step in the database
24. a myristoyl-[acp] + a malonyl-[acp] + H+ => a 3-oxo-palmitoyl-[acp] + CO2 + a holo-[acyl-carrier protein] (EC 2.3.1.41; RXN-9539)
   enzyme: 3-oxoacyl-ACP synthase, encoded by fabB (YPO2757), fabF (YPO1601), fabH (YPO1597)
   enzyme: beta-ketoacyl-ACP synthase, encoded by YPO1455
25. a 3-oxo-palmitoyl-[acp] + NADPH + H+ => a (3R)-3-hydroxypalmitoyl-[acp] + NADP+ (EC 2.3.1.86, 2.3.1.85, 1.1.1.100; RXN-9540)
   enzyme: 3-ketoacyl-ACP reductase, encoded by fabG (YPO1599)
26. a (3R)-3-hydroxypalmitoyl-[acp] => H2O + a trans hexadecenoyl-[acp] (EC 2.3.1.86, 2.3.1.85, 4.2.1.59; 4.2.1.61-RXN)
   no enzyme is linked to this step in the database
27. a trans hexadecenoyl-[acp] + NADH + H+ => a palmitoyl-[acp] + NAD+ (EC 1.3.1.9; RXN-9663)
   no enzyme is linked to this step in the database
28. a palmitoyl-[acp] + H2O => palmitate + a holo-[acyl-carrier protein] + H+ (EC 3.1.2.14; RXN-9549)
   no enzyme is linked to this step in the database
29. a dodecanoyl-[acp] + H2O => a holo-[acyl-carrier protein] + laurate + H+ (EC 3.1.2.21; 3.1.2.21-RXN)
   no enzyme is linked to this step in the database
   follows step 19

Genes (9): fabG, YPO_RS08265, fabF, fabB, YPO_RS08980, fabA, YPO_RS08260, fabZ, YPO_RS08270

Identifier: PWY-5971
Synonyms: palmitic acid biosynthesis; de novo lipogenesis
Pathway class: Palmitate Biosynthesis
Linked pathways: a (3R)-3-hydroxymyristoyl-[acp] -> lipid IVA biosynthesis; a (2E)-dec-2-enoyl-[acp] -> cis-dodecenoyl biosynthesis; an octanoyl-[acp] -> lipoate biosynthesis and incorporation I; an acetoacetyl-[acp] -> fatty acid biosynthesis initiation I
Evidence: computational
